A KEGG organism pathway
Organism: Neopusillimonas aromaticivorans (Prokaryotes > Bacteria > Betaproteobacteria > Neopusillimonas)
The steps and any description are KEGG's general ones. This genome's genes are matched to them by orthology.

## Reaction sequence 1 (genes listed for only part of it)
(1) Chorismate <=> 4-Hydroxybenzoate. Reaction R01302. No gene is listed for this step.
(2) 4-Hydroxybenzoate + all-trans-Polyprenyl diphosphate => 4-Hydroxy-3-polyprenylbenzoate. all-trans-Polyprenyl diphosphate + 4-Hydroxybenzoate <=> 4-Hydroxy-3-polyprenylbenzoate + Diphosphate (R05000, EC 2.5.1.39). Catalysed by 4-hydroxybenzoate polyprenyltransferase: ubiA (N7E01_09715).
(3) 4-Hydroxy-3-polyprenylbenzoate => 2-Polyprenylphenol. 2-Polyprenylphenol + CO2 <=> 4-Hydroxy-3-polyprenylbenzoate (R04985, EC 4.1.1.98). Catalysed by flavin prenyltransferase: N7E01_05000.
(4) 2-Polyprenylphenol => 2-Polyprenyl-6-hydroxyphenol. 2-Polyprenylphenol + NADPH + H+ + Oxygen <=> 2-Polyprenyl-6-hydroxyphenol + NADP+ + H2O (R08768, EC 1.14.13.240). Catalysed by 2-polyprenylphenol 6-hydroxylase: N7E01_10620.
(5) 2-Polyprenyl-6-hydroxyphenol => 2-Polyprenyl-6-methoxyphenol. Reaction R08769. No gene is listed for this step.
(6) 2-Polyprenyl-6-methoxyphenol => 2-Methoxy-6-all-trans-polyprenyl-1,4-benzoquinol. 2-Polyprenyl-6-methoxyphenol + Oxygen <=> 2-Methoxy-6-all-trans-polyprenyl-1,4-benzoquinol + H2O (R12658, EC 1.14.13.-). Catalysed by 2-octaprenyl-6-methoxyphenol hydroxylase: N7E01_12580.
(7) 2-Methoxy-6-all-trans-polyprenyl-1,4-benzoquinol => 5-Methoxy-2-methyl-3-(all-trans-polyprenyl)benzene-1,4-diol. S-Adenosyl-L-methionine + 2-Methoxy-6-all-trans-polyprenyl-1,4-benzoquinol <=> S-Adenosyl-L-homocysteine + 5-Methoxy-2-methyl-3-(all-trans-polyprenyl)benzene-1,4-diol (R09737, EC 2.1.1.201). Catalysed by demethylmenaquinone methyltransferase / 2-methoxy-6-polyprenyl-1,4-benzoquinol methylase: ubiE (N7E01_10925).
(8) 5-Methoxy-2-methyl-3-(all-trans-polyprenyl)benzene-1,4-diol => 3-Demethylubiquinol. Reaction R12067. No gene is listed for this step.
(9) 3-Demethylubiquinol => Ubiquinol. Reaction R12657. No gene is listed for this step.

## Further reactions
Demethylmenaquinol => Menaquinol. Demethylmenaquinol + S-Adenosyl-L-methionine <=> Menaquinol + S-Adenosyl-L-homocysteine (R09736, EC 2.1.1.163). Catalysed by demethylmenaquinone methyltransferase / 2-methoxy-6-polyprenyl-1,4-benzoquinol methylase: ubiE.
Phylloquinone => Phylloquinol. Phylloquinone + NADH + H+ <=> Phylloquinol + NAD+ (R03816, EC 1.6.5.2). Catalysed by NAD(P)H dehydrogenase (quinone): wrbA (N7E01_10545).
Menaquinone => Menaquinol. Menaquinone + H+ + NADH <=> Menaquinol + NAD+ (R02964, EC 1.6.5.2). Catalysed by NAD(P)H dehydrogenase (quinone): wrbA.
4-Hydroxybenzoyl-CoA => 4-Hydroxybenzoate. 4-Hydroxybenzoyl-CoA + H2O <=> 4-Hydroxybenzoate + CoA (R01301, EC 3.1.2.23). Catalysed by 4-hydroxybenzoyl-CoA thioesterase: N7E01_06750.
2-Polyprenyl-6-methoxyphenol + Oxygen <=> 2-Polyprenyl-6-methoxy-1,4-benzoquinone + H2O (R08773, EC 1.14.13.-). Catalysed by 2-octaprenyl-6-methoxyphenol hydroxylase: N7E01_12580.
2-Polyprenyl-6-methoxy-1,4-benzoquinone + S-Adenosyl-L-methionine <=> 2-Polyprenyl-3-methyl-6-methoxy-1,4-benzoquinone + S-Adenosyl-L-homocysteine (R08774). Catalysed by demethylmenaquinone methyltransferase / 2-methoxy-6-polyprenyl-1,4-benzoquinol methylase: ubiE.

## Compounds on the reference map, across all species
L-Tyrosine; 4-Hydroxybenzoate; p-Coumaroyl-CoA; Chorismate; Geranyl diphosphate; Geranylgeranyl diphosphate; Ubiquinol; trans-Cinnamate; Homogentisate; 4-Coumarate; Menaquinone; Isochorismate; 3-(4-Hydroxyphenyl)pyruvate; Phylloquinone; alpha-Tocopherol; gamma-Tocopherol; 2-Succinylbenzoate; 4-Hydroxybenzoyl-CoA; 2-Succinylbenzoyl-CoA; Phylloquinol; 1,4-Dihydroxy-2-naphthoate; (R)-3-(4-Hydroxyphenyl)lactate; 4-(beta-D-Glucosyloxy)benzoate; all-trans-Nonaprenyl diphosphate; Phytyl diphosphate; 2-Polyprenylphenol; (1R,6R)-6-Hydroxy-2-succinylcyclohexa-2,4-diene-1-carboxylate; Menaquinol; all-trans-Polyprenyl diphosphate; 4-Hydroxy-3-polyprenylbenzoate; Vitamin K1 epoxide; Spirodilactone; Geranylhydroquinone; 2-Phytyl-1,4-naphthoquinone; delta-Tocopherol; beta-Tocopherol; alpha-Tocotrienol; beta-Tocotrienol; gamma-Tocotrienol; delta-Tocotrienol; 1,4-Dihydroxy-2-naphthoyl-CoA; 2-Methyl-6-phytylquinol; 2,3-Dimethyl-5-phytylquinol; 2-Succinyl-5-enolpyruvyl-6-hydroxy-3-cyclohexene-1-carboxylate; Plastoquinol-9; Futalosine; Dehypoxanthine futalosine; Cyclic dehypoxanthine futalosine; 1,4-Dihydroxy-6-naphthoate; Shikonin; 2-Polyprenyl-6-hydroxyphenol; 2-Polyprenyl-6-methoxyphenol; 3,4-Dihydroxy-5-polyprenylbenzoate; 3-Methoxy-4-hydroxy-5-polyprenylbenzoate; 2-Methyl-6-solanyl-1,4-benzoquinol; Geranyl-hydroxybenzoate; 3''-Hydroxy-geranylhydroquinone; Deoxyshikonin; Dihydroechinofuran; Dihydroshikonofuran; Demethylmenaquinol; 2-Methoxy-6-all-trans-polyprenyl-1,4-benzoquinol; 5-Methoxy-2-methyl-3-(all-trans-polyprenyl)benzene-1,4-diol; 2,3-Epoxymenaquinone; 6-Geranylgeranyl-2-methylbenzene-1,4-diol; 6-Geranylgeranyl-2,3-dimethylbenzene-1,4-diol; 3-[(1-Carboxyvinyl)oxy]benzoate; 6-Amino-6-deoxyfutalosine; Demethylphylloquinol; 3-Demethylubiquinol; 2-Carboxy-1,4-naphthoquinone

The pathway described above: Ubiquinone and other terpenoid-quinone biosynthesis - Neopusillimonas aromaticivorans
KEGG pathway narm00130
Class: Metabolism > Metabolism of cofactors and vitamins

Ubiquinone (UQ), also called coenzyme Q, and plastoquinone (PQ) are electron carriers in oxidative phosphorylation and photosynthesis, respectively. The quinoid nucleus of ubiquinone is derived from the shikimate pathway; 4-hydroxybenzoate is directly formed from chorismate in bacteria, while it can be formed from either chorismate or tyrosine in yeast. The following biosynthesis of terpenoid moiety involves reactions of prenylation, decarboxylation, and three hydroxylations alternating with three methylations. The order of these reactions are somewhat different between bacteria and yeast. Phylloquinone (vitamin K1), menaquinone (vitamin K2), and tocopherol (vitamin E) are fat-soluble vitamins. Phylloquinone is a compound present in all photosynthetic plants serving as a cofactor for photosystem I-mediated electron transport. Menaquinone is an obligatory component of the electron-transfer pathway in bacteria.

## Related pathways
Oxidative phosphorylation; Phenylalanine, tyrosine and tryptophan biosynthesis; Terpenoid backbone biosynthesis
